479930 targets
Arabidopsis lyrata, PlantRegMap

Method: promoter scan with the factor's binding motif, no further support

Genes with the motif in their promoter (2098):
480108, 951139, 946577, 485125, 949876, 928358, 483276, 487501, 933148, 891581, 903004, 345530, 950989, 922030, 486463, 921730, 936275, 353278, 932797, 896310, 888198, 915066, 351577, 495499, 896925,
493140, 916117, 913642, 318850, 907106, 359114, 901791, 317739, 315701, 347510, 492887, 900568, 925077, 889075, 945928, 936633, 338077, 487680, 923588, 911168, 473495, 474193, 950202, 932118, 494980,
896724, 473899, 907632, 470907, 486415, 477924, 478776, 488557, 471988, 944293, 321816, 917744, 941200, 356646, 479060, 472892, 923079, 472990, 918621, 904107, 348107, 486462, 471429, 928783, 350029,
889519, 950456, 487392, 321523, 944866, 910040, 470704, 894413, 926613, 318152, 352825, 331285, 929328, 945255, 331457, 490420, 920538, 341449, 930743, 921183, 332313, 911832, 487402, 330455, 950692,
942968, 924411, 358356, 355235, 484657, 943163, 898786, 921508, 484576, 939503, 478777, 926384, 478789, 921778, 901551, 907470, 920567, 927052, 492071, 497404, 918087, 489113, 952188, 917136, 481569,
904144, 323593, 486615, 900244, 947723, 939468, 482919, 479821, 923610, 488373, 906819, 486620, 484434, 473812, 481980, 891461, 891269, 475890, 890779, 491679, 340580, 489493, 924416, 930407, 898750,
324764, 471861, 897358, 484186, 480093, 913498, 935657, 913908, 913634, 356132, 939290, 476548, 901596, 950101, 932325, 476512, 929879, 910662, 907172, 905324, 349471, 932414, 895306, 495120, 898761,
922893, 321332, 943636, 890933, 482406, 337726, 480695, 910979, 474352, 326968, 888247, 933746, 489026, 477021, 929024, 905122, 486963, 316898, 356649, 948260, 488990, 930507, 940554, 471960, 495609,
319456, 950152, 945736, 926990, 929099, 356106, 485344, 944722, 314132, 908134, 935321, 329412, 896474, 896727, 492977, 923790, 894641, 485402, 477180, 949753, 919112, 938656, 484678, 939414, 494291,
314430, 470766, 355911, 891081, 470484, 947151, 935315, 897210, 925659, 487980, 932176, 887357, 355933, 923251, 478465, 914843, 910850, 471447, 900511, 943663, 901790, 494259, 476614, 316805, 901436,
353351, 478869, 347223, 354789, 490623, 923023, 906059, 485609, 912744, 922027, 929772, 493934, 928214, 317222, 936765, 492079, 908151, 479308, 891161, 915119, 487242, 900835, 481274, 949999, 473481,
353160, 482498, 948811, 472324, 950744, 482492, 345624, 911050, 486472, 930924, 351655, 472928, 476725, 470736, 906198, 892856, 328389, 933171, 919955, 906041, 351372, 949044, 949155, 486638, 490065,
904392, 494031, 484283, 912837, 478645, 485555, 913424, 483934, 324401, 314794, 314878, 944521, 915087, 924071, 336202, 482044, 896491, 489630, 938279, 902774, 930834, 485377, 945359, 901608, 476679,
312965, 483603, 490118, 893569, 942413, 923549, 496732, 952584, 479958, 939394, 327211, 951383, 925145, 887411, 908810, 950447, 908145, 472102, 919535, 915342, 924726, 488543, 359263, 919859, 491901,
951745, 905096, 490386, 480518, 942962, 932896, 915059, 949982, 913514, 317013, 922864, 491609, 314947, 946907, 924288, 329490, 926449, 493034, 492335, 351278, 908424, 940326, 928844, 903003, 330001,
913932, 477106, 491242, 895016, 922977, 493487, 938614, 936950, 490595, 933190, 493310, 472530, 322202, 894808, 949463, 496548, 900541, 495230, 898136, 897299, 491516, 344079, 490525, 915959, 322085,
486048, 943043, 893712, 896890, 947764, 333044, 945405, 930498, 900077, 920672, 890431, 496702, 938802, 946201, 489576, 312620, 329577, 935495, 489681, 919346, 923090, 935288, 474774, 930544, 947825,
346360, 931582, 932570, 896439, 946674, 472406, 906855, 904690, 899631, 944383, 944785, 940920, 927538, 492885, 493002, 483136, 472249, 476752, 359646, 929450, 939415, 952467, 485372, 918995, 485935,
933338, 904095, 927561, 916294, 344169, 483018, 472235, 338750, 951114, 950891, 351018, 905565, 474829, 893333, 928299, 476013, 343407, 323485, 488408, 932180, 930912, 477335, 495652, 949435, 926705,
478006, 900567, 359372, 929841, 478268, 482381, 951271, 933741, 943775, 494036, 894865, 922295, 895170, 476875, 910982, 319261, 471977, 907445, 929564, 900701, 913423, 475883, 922256, 906973, 487247,
896802, 481562, 482479, 901651, 488375, 353690, 938054, 482579, 927178, 473243, 492352, 470527, 914583, 485927, 497078, 928320, 495970, 905323, 478625, 937195, 909250, 915958, 495052, 952195, 924977,
485205, 320761, 482645, 494807, 933682, 476682, 919100, 909840, 944022, 893830, 936004, 490418, 496934, 491179, 932842, 334563, 355832, 932803, 949197, 492226, 472576, 341262, 906767, 484030, 485556,
932040, 476947, 891380, 921362, 916200, 478962, 931500, 936294, 949517, 912773, 487338, 487865, 927560, 484754, 888244, 924983, 924268, 914863, 479972, 942089, 473936, 933670, 476641, 493077, 482316,
947074, 471353, 902591, 945243, 930035, 933769, 935396, 929119, 315326, 486331, 489305, 891043, 337332, 481209, 496711, 917311, 484430, 488480, 477318, 920270, 358858, 487906, 312861, 949772, 944105,
942371, 923128, 930793, 489254, 896904, 471239, 323421, 476307, 481650, 344308, 943323, 918832, 946220, 931066, 934667, 354499, 482816, 942311, 495662, 893746, 315481, 949924, 314652, 478335, 916571,
476148, 893620, 487092, 338390, 471310, 319024, 929273, 324760, 485059, 944766, 486285, 906549, 931419, 478619, 919829, 341194, 472617, 936168, 344921, 934582, 353787, 491066, 931968, 482946, 949042,
925310, 478949, 952131, 936864, 932232, 471225, 896178, 935723, 943172, 941585, 927835, 951675, 481294, 937552, 352092, 312611, 888428, 944519, 911037, 324761, 475455, 942151, 358227, 915566, 943408,
925882, 921847, 324433, 488125, 945187, 907781, 492573, 473932, 945850, 483935, 495165, 490375, 340143, 317083, 932703, 934049, 924164, 944838, 901307, 913405, 336125, 321615, 945158, 493412, 929169,
894950, 948213, 932329, 476277, 338073, 920743, 935487, 477468, 929395, 926011, 907025, 480092, 927036, 947599, 485206, 486840, 482034, 489304, 946710, 488983, 491793, 351774, 359798, 490530, 931064,
937750, 489762, 893976, 473564, 493491, 474123, 947531, 325295, 939814, 944464, 890694, 329901, 910785, 356183, 337343, 925926, 915876, 948569, 497240, 493805, 935868, 930499, 949173, 486999, 929408,
891152, 316165, 898366, 493126, 887616, 943283, 934125, 935559, 931905, 489488, 325255, 929149, 949382, 488163, 887971, 951815, 936735, 926386, 490398, 895486, 355758, 352843, 934782, 343568, 935685,
349470, 328326, 939636, 930477, 946899, 908333, 921438, 923612, 487801, 887296, 479481, 480071, 917466, 947800, 475149, 929590, 355259, 933667, 320173, 470240, 905795, 486853, 944491, 937778, 342163,
921341, 915999, 944140, 472167, 948810, 896876, 479765, 938801, 948101, 930733, 491605, 900358, 926111, 948035, 921179, 898355, 934858, 479105, 929506, 474162, 316620, 929919, 480008, 479377, 913483,
356074, 494277, 937235, 949660, 476912, 485820, 897114, 318717, 326734, 313743, 479998, 493786, 894017, 927581, 946853, 928702, 936976, 475156, 887565, 487887, 473105, 473916, 491985, 918799, 902103,
949424, 899620, 353119, 913673, 490821, 471475, 919050, 329281, 902574, 474265, 895862, 944303, 314426, 917410, 358267, 915880, 934316, 902651, 929896, 933569, 949561, 470467, 476775, 479497, 336489,
474964, 481450, 346389, 479795, 494030, 948498, 948098, 931096, 933501, 473862, 951190, 929425, 892936, 357447, 492888, 341076, 356177, 325054, 919120, 946584, 471087, 892283, 322057, 472482, 482996,
331828, 491048, 939605, 473360, 937809, 927562, 920114, 326334, 478737, 903320, 916806, 935395, 328030, 941515, 920489, 357174, 950127, 924611, 922251, 930329, 348075, 899272, 933932, 933117, 933267,
487158, 893981, 952629, 937932, 945188, 354394, 470059, 489143, 923147, 481856, 947372, 903959, 899875, 923008, 470724, 481078, 334590, 923825, 931187, 331733, 329973, 472704, 926783, 317076, 922759,
907586, 925743, 936213, 922221, 929391, 940597, 897983, 320208, 933503, 945857, 905088, 919413, 343774, 473254, 494697, 323856, 497203, 937723, 944648, 342831, 484844, 900245, 933747, 917192, 941879,
939283, 896374, 889514, 492289, 900505, 314297, 920833, 494862, 471548, 487044, 470784, 471717, 934583, 328661, 487048, 486730, 945872, 905435, 485272, 894873, 927816, 916931, 950279, 494970, 487652,
936022, 475099, 927491, 938731, 889976, 896735, 913537, 930130, 484297, 895873, 329955, 479362, 484092, 919270, 485316, 924638, 944750, 951409, 900014, 485038, 481873, 899744, 944453, 910584, 917423,
934830, 356493, 492343, 480498, 914878, 489617, 476976, 479163, 892011, 326521, 919342, 948102, 937568, 937196, 907637, 906110, 341820, 888992, 925338, 333080, 477093, 935540, 480096, 470999, 913240,
952206, 919164, 488595, 923473, 481929, 917023, 889070, 934955, 482334, 482362, 897011, 924149, 944125, 480186, 923563, 354973, 899689, 481086, 472173, 945917, 493822, 937829, 943679, 919239, 320571,
497036, 474787, 897855, 911962, 331550, 471492, 479641, 350063, 925257, 488011, 473903, 485183, 887754, 890697, 487420, 930560, 938626, 492153, 934005, 315222, 940071, 948578, 353102, 492693, 943823,
918140, 312133, 913849, 906268, 312683, 472211, 905917, 327172, 333621, 932574, 489332, 941198, 474186, 934443, 487679, 890992, 312054, 333388, 315473, 335411, 314745, 486217, 482852, 484422, 919111,
496651, 481685, 935031, 894498, 471341, 943962, 899891, 316871, 485352, 925046, 484968, 887901, 473883, 915639, 922696, 924579, 887808, 947798, 358506, 942583, 947722, 923551, 946222, 931116, 486945,
926940, 479746, 922807, 938143, 895023, 355993, 351631, 487673, 484300, 480885, 891979, 485217, 924414, 891066, 493513, 480044, 901661, 934913, 476994, 930742, 491335, 480634, 491905, 947898, 333009,
470353, 489950, 344086, 923468, 355292, 476633, 887561, 934018, 925192, 478188, 494675, 919893, 493415, 352550, 909279, 485918, 951673, 493473, 952033, 489792, 943433, 313100, 930058, 496184, 484369,
944878, 936758, 478454, 473583, 932377, 343200, 940170, 900219, 932610, 324152, 474562, 950865, 908380, 931676, 896757, 934699, 490676, 950950, 895824, 340891, 949648, 890279, 486067, 923689, 911898,
489375, 485314, 490313, 480858, 311471, 951033, 487923, 909302, 356488, 950466, 949563, 923506, 898260, 930062, 925403, 923041, 477939, 891321, 935057, 911137, 485072, 898661, 948090, 920694, 494422,
897634, 320802, 951681, 952623, 910364, 947847, 491020, 485145, 478708, 891239, 489619, 481999, 333309, 916534, 941195, 940337, 359313, 950353, 924520, 897856, 484254, 472924, 897351, 486815, 474096,
484438, 913919, 350641, 942204, 490550, 892851, 906202, 947538, 484429, 480239, 930141, 905525, 940654, 923779, 478817, 951415, 922573, 494063, 474402, 937066, 916220, 905514, 474936, 887504, 895909,
932578, 347584, 345468, 929976, 479281, 923383, 929608, 319814, 951157, 492340, 494895, 324008, 916555, 484528, 491750, 927953, 887507, 900091, 474975, 479959, 899488, 887549, 912012, 496408, 477353,
952205, 890387, 485441, 911073, 485385, 894810, 331373, 490127, 947030, 927674, 931715, 941131, 937364, 913432, 481139, 934823, 901241, 479597, 930066, 478600, 337565, 896571, 921676, 932856, 950803,
919762, 913285, 945927, 493410, 913470, 929316, 890225, 359756, 491210, 471264, 472552, 489217, 935946, 470966, 314953, 928171, 485808, 315228, 943587, 482629, 939270, 941065, 900074, 936579, 924338,
934772, 893082, 317726, 908213, 496832, 476558, 926704, 486132, 888708, 902931, 907782, 943226, 335470, 475097, 324042, 937176, 494829, 930502, 323833, 328109, 935489, 937630, 478464, 897766, 494263,
495493, 927381, 930478, 342926, 319991, 946451, 921722, 932829, 920887, 313839, 907125, 952600, 900434, 357809, 484700, 934020, 899968, 906489, 903923, 911166, 483915, 930741, 945635, 951178, 931636,
929257, 313612, 949490, 337990, 490934, 941053, 493993, 927559, 934233, 945441, 334363, 490543, 887665, 479417, 945414, 313119, 922129, 935867, 489946, 887803, 471318, 481398, 488181, 946428, 941620,
921272, 915692, 949422, 924047, 932561, 479753, 933437, 904746, 475950, 489940, 481623, 485514, 913773, 937728, 481943, 486261, 945554, 483135, 946091, 481099, 892333, 474563, 922625, 904152, 485189,
888630, 478970, 905724, 917070, 951075, 944176, 946922, 497080, 935359, 894054, 494406, 941318, 478960, 948830, 932396, 340195, 943869, 349529, 918919, 907771, 907266, 346926, 497456, 479757, 929158,
906503, 314445, 321057, 487386, 332399, 490384, 925354, 950163, 893609, 931927, 496148, 322424, 905429, 479633, 939531, 919693, 481853, 950559, 895396, 313001, 487444, 936371, 490803, 355089, 916160,
492954, 946058, 319227, 947025, 495968, 937553, 944295, 923752, 916489, 492622, 939499, 311263, 483780, 935204, 326599, 905520, 317662, 935354, 900866, 925249, 475833, 358775, 907814, 939309, 477071,
487754, 922126, 948205, 948195, 947112, 481265, 497150, 471385, 472870, 485653, 487907, 944318, 917661, 927333, 934182, 909762, 497427, 494085, 897957, 952352, 478475, 932569, 484977, 483352, 328336,
952093, 329677, 949638, 919223, 894833, 922976, 946354, 916048, 890633, 918637, 342629, 944744, 480308, 919016, 481204, 941568, 922049, 933851, 916784, 944715, 899663, 949208, 900119, 312838, 343256,
925041, 907524, 941071, 491342, 477087, 325438, 481908, 479783, 943474, 947489, 477612, 471306, 493672, 908220, 906742, 330452, 927222, 952385, 340237, 935018, 319534, 493456, 487619, 949350, 906756,
947208, 910099, 494385, 925328, 347611, 488786, 934258, 918819, 941553, 935089, 929911, 912693, 483731, 887985, 890219, 321237, 487893, 923688, 311987, 908039, 359763, 892570, 940574, 328774, 486148,
921807, 936005, 476544, 337885, 924258, 948196, 937184, 355435, 924660, 935335, 481576, 478291, 316436, 491815, 492441, 895535, 940598, 470845, 481031, 483652, 486390, 909257, 946190, 946959, 943584,
890445, 921259, 947464, 947291, 333392, 910369, 940747, 495659, 931271, 934736, 915237, 476540, 493576, 475826, 950161, 939607, 918920, 949037, 935096, 473063, 472893, 474095, 922237, 352398, 939925,
473866, 922520, 896306, 952372, 475389, 936049, 937677, 478837, 342129, 317898, 940072, 933294, 927566, 893002, 951747, 487538, 322696, 906746, 937256, 891573, 930428, 474202, 351449, 925912, 915747,
932214, 493915, 928172, 488361, 352535, 488348, 930004, 889838, 473681, 927877, 332577, 326260, 934426, 494022, 922379, 925866, 927724, 950731, 911419, 338432, 931488, 947452, 490476, 478632, 324617,
472906, 896632, 489353, 936534, 312791, 937966, 480466, 941199, 477006, 494572, 930975, 482423, 496643, 477806, 344113, 494993, 350428, 949010, 928207, 493991, 333980, 951828, 947602, 900224, 909573,
944499, 930418, 483567, 928156, 492197, 918722, 923753, 900138, 894572, 921354, 911870, 472055, 488575, 936805, 895318, 945037, 931062, 339613, 887970, 921363, 472463, 906274, 922830, 472258, 481573,
337666, 893121, 936012, 923952, 486640, 492692, 939543, 901082, 488646, 931236, 926612, 932567, 480768, 478055, 486544, 488793, 891504, 342735, 495109, 950859, 492747, 933860, 896918, 471812, 481703,
489928, 934306, 891584, 941230, 896158, 333053, 915672, 923031, 952533, 939090, 470286, 890053, 923704, 480853, 470379, 329916, 493697, 324794, 487244, 941621, 930044, 932461, 485282, 326242, 895156,
486043, 911913, 496951, 923800, 926916, 318477, 952447, 494982, 937435, 940511, 913994, 935303, 930296, 471404, 496205, 891334, 889827, 926932, 478882, 900654, 474551, 943830, 936073, 350644, 905146,
495780, 935696, 496499, 344955, 947892, 894454, 937676, 480018, 493531, 927721, 937924, 897419, 923615, 483374, 918430, 480837, 928276, 475786, 476839, 927967, 493149, 891140, 932312, 479142, 485957,
480765, 948206, 923150, 937740, 476938, 900503, 941962, 925110, 927659, 494806, 493316, 893741, 919409, 921729, 951679, 484316, 933983, 939221, 481561, 485494, 894396, 314088, 328945, 932787, 476324,
929066, 932927, 481556, 931710, 495890, 922784, 940012, 481669, 486495, 485965, 492772, 895265, 926669, 485026, 354767, 933067, 487302, 473563, 926720, 492479, 322665, 483562, 920218, 909593, 479767,
951082, 944508, 926538, 333726, 952040, 946113, 949372, 916502, 492040, 320713, 339849, 474819, 474176, 935595, 356728, 909813, 472344, 332802, 328078, 480687, 896547, 933796, 947013, 898172, 340552,
927010, 485699, 314421, 932577, 908800, 910275, 941473, 312617, 887840, 475155, 928694, 481271, 930018, 470374, 900118, 939714, 890715, 940570, 945679, 900218, 908084, 931910, 929409, 496480, 482339,
945696, 909351, 319882, 484699, 910883, 931346, 916864, 318682, 891225, 492979, 932422, 478800, 948936, 916025, 931964, 485055, 926306, 486264, 486973, 488222, 494184, 949075, 938271, 313414, 895324,
358185, 893193, 916639, 929111, 496477, 483049, 481759, 938116, 900051, 909901, 477286, 933869, 486112, 346626, 944141, 908871, 924017, 493781, 941256, 938612, 931486, 494501, 905355, 475759, 350135,
484805, 919860, 942490, 935977, 483392, 927512, 901667, 358729, 901971, 342328, 483299, 918311, 471138, 326329, 895409, 336031, 926904, 931728, 470848, 947846, 486012, 494654, 922723, 484296, 474725,
888335, 946418, 939853, 475894, 948572, 887666, 949566, 911036, 947354, 948315, 915117, 897566, 894951, 324165, 947150, 952194, 492264, 899051, 952585, 899808, 927433, 942074, 938524
